Organism: Helianthus annuus
Source: MapMan bin assignment (PLAZA 5.0)

Genes assigned to this bin (1):
- HanXRQChr16g0503651

MapMan bin: Chromatin organisation > DNA methylation > RNA-directed DNA methylation (RdDM) pathway > ssRNA polymerase (RDR2)
Identifier: 12.5.1.9
Parent bin: Chromatin organisation > DNA methylation > RNA-directed DNA methylation (RdDM) pathway
